Organism: Actinomadura chibensis. Proteins placed by automatic annotation (unreviewed entries).

Member: beta-ketoacyl-[acyl-carrier-protein] synthase III (EC 2.3.1.180). Genes: fabH (FXF69_41190, A0A5D0N1L4)
  malonyl-[ACP] + acetyl-CoA + H(+) = 3-oxobutanoyl-[ACP] + CO2 + CoA [RHEA:12080]
Member: beta-ketoacyl-[acyl-carrier-protein] synthase III (EC 2.3.1.180); branched-chain beta-ketoacyl-[acyl-carrier-protein] synthase (EC 2.3.1.300). Genes: fabH (FXF69_14180, A0A5D0NQ09)
  malonyl-[ACP] + acetyl-CoA + H(+) = 3-oxobutanoyl-[ACP] + CO2 + CoA [RHEA:12080]
  2-methylpropanoyl-CoA + malonyl-[ACP] + H(+) = 4-methyl-3-oxopentanoyl-[ACP] + CO2 + CoA [RHEA:42268]
  3-methylbutanoyl-CoA + malonyl-[ACP] + H(+) = 5-methyl-3-oxohexanoyl-[ACP] + CO2 + CoA [RHEA:42272]
  (2S)-2-methylbutanoyl-CoA + malonyl-[ACP] + H(+) = (4S)-4-methyl-3-oxohexanoyl-[ACP] + CO2 + CoA [RHEA:42276]
Member: beta-ketoacyl-[acyl-carrier-protein] synthase I (EC 2.3.1.41); beta-ketoacyl-[acyl-carrier-protein] synthase II (EC 2.3.1.179). Genes: FXF69_41180 (A0A5D0N209)
  a fatty acyl-[ACP] + malonyl-[ACP] + H(+) = a 3-oxoacyl-[ACP] + holo-[ACP] + CO2 [RHEA:22836]
  (9Z)-hexadecenoyl-[ACP] + malonyl-[ACP] + H(+) = 3-oxo-(11Z)-octadecenoyl-[ACP] + holo-[ACP] + CO2 [RHEA:55040]
Other members. Genes: acpP (FXF69_41185, A0A5D0N1V4)

Pathway: fatty acid biosynthesis (lipid metabolism) in Actinomadura chibensis.
